External stimuli response > light > red/far red light > phytochrome photoreceptor (PHY)
Beta vulgaris, MapMan bin assignment (PLAZA 5.0)

Identifier: 26.1.1.1
Parent bin: External stimuli response > light > red/far red light

Genes assigned to this bin (3):
- EL10Ac9g22683
- EL10Ac6g15315
- EL10Ac3g05509
